MapMan bin: Phytohormone action > jasmonic acid > conjugation and degradation > jasmonoyl-amino acid hydroxylase
Species: Punica granatum
Database: MapMan bin assignment (PLAZA 5.0)
Identifier: 11.7.3.4
Parent bin: Phytohormone action > jasmonic acid > conjugation and degradation

Genes assigned to this bin (3):
- PGR083G0932
- PGR083G2573
- PGR142G4235
